A KEGG organism pathway
Organism: Thermococcus onnurineus (Prokaryotes > Archaea > Methanobacteriota > Thermococcus)
Derived from the reference map by orthology, which does not show that the pathway is active here.

Reactions
- Acetoacetyl-CoA => Acetyl-CoA. 2 Acetyl-CoA <=> CoA + Acetoacetyl-CoA (R00238, EC 2.3.1.9). Catalysed by acetyl-CoA C-acetyltransferase: TON_1302.
- L-Lysine <=> (3S)-3,6-Diaminohexanoate (R00461, EC 5.4.3.2). Catalysed by lysine 2,3-aminomutase: TON_1269.

The pathway described above: Lysine degradation - Thermococcus onnurineus
KEGG pathway ton00310
Class: Metabolism > Amino acid metabolism
